One subsystem of EMBL GEMs Salinibacillus kushneri CGMCC 1 3566, a genome-scale metabolic model of Salinibacillus kushneri CGMCC 1 3566: 25 reactions and 28 genes.
The model file names no subsystems; reactions are grouped by the subsystem or pathway that their identifiers have in BiGG, VMH, KEGG or MetaCyc, so a group may be only a fragment of its pathway.

- S-Adenosyl-L-methionine + H+ → S-Adenosylmethioninamine + CO2 in the cytosol. Adenosylmethionine decarboxylase (EC 4.1.1.50), encoded by WP_093136058.1.
- S-Adenosylmethioninamine + Putrescine → 5-Methylthioadenosine + H+ + Spermidine in the cytosol. Spermidine synthase (EC 2.5.1.16), encoded by WP_093136282.1.
- 5-Methylthioadenosine + H2O → 5-Methylthio-D-ribose + Adenine in the cytosol. Methylthioadenosine nucleosidase (EC 3.2.2.9), encoded by WP_093135272.1.
- N-Acetyl-L-glutamate 5-semialdehyde + Nicotinamide adenine dinucleotide phosphate + Phosphate ⇌ N-Acetyl-L-glutamyl 5-phosphate + H+ + Nicotinamide adenine dinucleotide phosphate - reduced in the cytosol. N-acetyl-g-glutamyl-phosphate reductase (EC 1.2.1.38), encoded by WP_093131369.1.
- H2O + L-Prolinylglycine → Glycine + L-Proline in the cytosol. Aminopeptidase (pro-gly), encoded by WP_093134796.1.
- Flavin adenine dinucleotide oxidized + L-Proline → 1-Pyrroline-5-carboxylate + Flavin adenine dinucleotide reduced + H+ in the cytosol. Proline dehydrogenase (EC 1.5.99.8), encoded by WP_093137876.1.
- 1-Pyrroline-5-carboxylate + 2 H2O + Nicotinamide adenine dinucleotide → L-Glutamate + H+ + Nicotinamide adenine dinucleotide - reduced in the cytosol. 1-pyrroline-5-carboxylate dehydrogenase (EC 1.5.1.12), encoded by WP_093135900.1.
- Acetyl-CoA + L-Glutamate → N-Acetyl-L-glutamate + Coenzyme A + H+ in the cytosol. N-acetylglutamate synthase (EC 2.3.1.1), encoded by WP_093131640.1.
- N-Acetyl-L-glutamate + ATP → N-Acetyl-L-glutamyl 5-phosphate + ADP in the cytosol. Acetylglutamate kinase (EC 2.7.2.8), encoded by WP_093131367.1.
- 1-Pyrroline-5-carboxylate + 2 H+ + Nicotinamide adenine dinucleotide phosphate - reduced → Nicotinamide adenine dinucleotide phosphate + L-Proline in the cytosol. Pyrroline-5-carboxylate reductase (EC 1.5.1.2), encoded by WP_093132568.1 or WP_093135228.1.
- 2 ATP + L-Glutamine + H2O + Bicarbonate → 2 ADP + Carbamoyl phosphate + L-Glutamate + 2 H+ + Phosphate in the cytosol. Carbamoyl-phosphate synthase (glutamine-hydrolysing) (EC 6.3.5.5), encoded by (WP_093135330.1 and WP_093135333.1) or (WP_093135330.1 and WP_093136424.1) or (WP_093136424.1 and WP_093136425.1).
- Carbamoyl phosphate + Ornithine ⇌ L-Citrulline + H+ + Phosphate in the cytosol. Ornithine carbamoyltransferase (EC 2.1.3.3), encoded by WP_093135336.1.
- L-Aspartate + ATP + L-Citrulline → AMP + N(omega)-(L-Arginino)succinate + H+ + Diphosphate in the cytosol. Argininosuccinate synthase (EC 6.3.4.5), encoded by WP_093135325.1.
- N(omega)-(L-Arginino)succinate ⇌ L-Arginine + Fumarate in the cytosol. Argininosuccinate lyase (EC 4.3.2.1), encoded by WP_093135327.1.
- L-Arginine + H+ → Agmatine + CO2 in the cytosol. Arginine decarboxylase (EC 4.1.1.19), no gene assigned.
- Agmatine + H2O → Putrescine + Urea in the cytosol. Agmatinase (EC 3.5.3.11), encoded by WP_093135794.1.
- 2-Oxoglutarate + Putrescine → 4-Aminobutanal + L-Glutamate in the cytosol. Putrescine Transaminase (EC 2.6.1.82), no gene assigned.
- 4-Aminobutanal + H2O + Nicotinamide adenine dinucleotide → 4-Aminobutanoate + 2 H+ + Nicotinamide adenine dinucleotide - reduced in the cytosol. Aminobutyraldehyde dehydrogenase (EC 1.2.1.3), encoded by WP_093131520.1 or WP_093136574.1 or WP_093137361.1.
- 4-Aminobutanoate + 2-Oxoglutarate → L-Glutamate + Succinic semialdehyde in the cytosol. 4-aminobutyrate transaminase (EC 2.6.1.19), encoded by WP_093133330.1.
- H2O + Nicotinamide adenine dinucleotide + Succinic semialdehyde → 2 H+ + Nicotinamide adenine dinucleotide - reduced + Succinate in the cytosol. Succinate-semialdehyde dehydrogenase (NAD) (EC 1.2.1.24), encoded by WP_093132998.1 or WP_093134316.1 or WP_093137174.1.
- H2O + Nicotinamide adenine dinucleotide phosphate + Succinic semialdehyde → 2 H+ + Nicotinamide adenine dinucleotide phosphate - reduced + Succinate in the cytosol. Succinate-semialdehyde dehydrogenase (NADP) (EC 1.2.1.79), encoded by WP_093132998.1 or WP_093137174.1.
- N-Acetyl-L-glutamate 5-semialdehyde + H2O → Acetate + L-Glutamate 5-semialdehyde in the cytosol. N-acetylornithine deacetylase, no gene assigned.
- L-Glutamate 5-semialdehyde → 1-Pyrroline-5-carboxylate + H+ + H2O in the cytosol. L-glutamate 5-semialdehyde dehydratase (spontaneous), spontaneous (no gene).
- Ornithine → Ammonium + L-Proline in the cytosol. Ornithine cyclodeaminase (EC 4.3.1.12), encoded by WP_093132887.1.
- 2-Oxoglutarate + Ornithine → L-Glutamate + L-Glutamate 5-semialdehyde in the cytosol. Ornithine transaminase (EC 2.6.1.13), encoded by WP_093137467.1.

Subsystem: Arginine and proline metabolism